Organism: Mycolicibacterium flavescens. Proteins placed by automatic annotation (unreviewed entries).

Other members. Genes: BHQ18_26285 (A0A1E3R9Z6), BHQ18_23815 (A0A1E3RC47)

Pathway: phospholipid metabolism (lipid metabolism) in Mycolicibacterium flavescens.
